1-deoxy-D-xylulose 5-phosphate biosynthesis in Allomuricauda ruestringensis DSM 13258

Class: Metabolic intermediate biosynthesis. Proteins placed by automatic annotation (unreviewed entries).

Sub-pathway: 1-deoxy-D-xylulose 5-phosphate from D-glyceraldehyde 3-phosphate and pyruvate
Step 1 of 1: 1-deoxy-D-xylulose-5-phosphate synthase (EC 2.2.1.7). Genes: dxs (Murru_1538, G2PQI4)
  D-glyceraldehyde 3-phosphate + pyruvate + H(+) = 1-deoxy-D-xylulose 5-phosphate + CO2 [RHEA:12605]
